A KEGG organism pathway
Organism: Sulfurovum lithotrophicum (Prokaryotes > Bacteria > Campylobacterota > Sulfurovum)
Genes are placed on KEGG's reference pathway by orthology. The organism may not use every step.

Reactions
* L-Asparagine => L-Aspartate. L-Asparagine + H2O <=> L-Aspartate + Ammonia (R00485, EC 3.5.1.1). Catalysed by L-asparaginase: YH65_06090.
* Glycine <=> L-Serine. 5,10-Methylenetetrahydrofolate + Glycine + H2O <=> Tetrahydrofolate + L-Serine (R00945, EC 2.1.2.1). Catalysed by glycine hydroxymethyltransferase: glyA (YH65_08825).

This pathway is Cyanoamino acid metabolism - Sulfurovum lithotrophicum.
KEGG pathway slh00460
Class: Metabolism > Metabolism of other amino acids
